Organism: Anthoceros agrestis
Source: MapMan bin assignment (PLAZA 5.0)

Genes assigned to this bin (1):
- AagrBONN_evm.TU.Sc2ySwM_117.3277

MapMan bin: Chromatin organisation > DNA methylation > ROS1-mediated DNA demethylation > ROS1-recruitment complex > component IDM2/IDM3
Identifier: 12.5.3.2.3
Parent bin: Chromatin organisation > DNA methylation > ROS1-mediated DNA demethylation > ROS1-recruitment complex
